283686.18 (emmamglass/ProbioticsAndWomensHealth): Drug metabolism - cytochrome P450
Organism: Kosakonia radicincitans
5 reactions and 28 genes.
The model file names no subsystems; reactions are grouped by the subsystem or pathway that their identifiers have in BiGG, VMH, KEGG or MetaCyc, so a group may be only a fragment of its pathway.
The model names genes by KEGG entries, such as mme:Marme_2978. These are probably homologs, not this organism's own genes.

- Aldophosphamide + GSH ⇌ 4-Glutathionyl cyclophosphamide + H2O in the cytosol. 4-Glutathionyl Cyclophosphamide Hydrolase (EC 2.5.1.18), encoded by mme:Marme_2978 or noh:G5V57_32405 or krd:A3780_07375 or krd:A3780_00190 or rbd:ALSL_1589 or krd:A3780_16000 or krd:A3780_19015 or reh:H16_B0522 or krd:A3780_07445 or non:NOS3756_01140 or thi:THI_2919 or palh:B1H58_06770 or sjp:SJA_C1-19860 or krd:A3780_09855 or reh:H16_B0464 or thk:CCZ27_17720.
- 2-Phenyl-1,3-propanediol monocarbamate + NAD ⇌ 3-Carbamoyl-2-phenylpropionaldehyde + NADH + H+ in the cytosol. 2-phenyl-1,3-propanediol monocarbamate:NAD+ oxidoreductase (EC 1.1.1.1), encoded by rle:pRL100135 or kor:AWR26_12845 or scl:sce0475 or kor:AWR26_11015 or kor:AWR26_12230 or reh:H16_B1699 or pek:FFJ24_001340 or reh:H16_B0517 or gfl:GRFL_0151 or hya:HY04AAS1_1631 or krd:A3780_25090.
- 4-Hydroxy-5-phenyltetrahydro-1,3-oxazin-2-one + NAD → 5-Phenyl-1,3-oxazinane-2,4-dione + NADH + H+ in the cytosol. 4-hydroxy-5-phenyltetrahydro-1,3-oxazin-2-one:NAD+ oxidoreductase (EC 1.1.1.1), encoded by rle:pRL100135 or kor:AWR26_12845 or scl:sce0475 or kor:AWR26_11015 or kor:AWR26_12230 or reh:H16_B1699 or pek:FFJ24_001340 or reh:H16_B0517 or gfl:GRFL_0151 or hya:HY04AAS1_1631 or krd:A3780_25090.
- NADH + H+ + Aldophosphamide ⇌ Alcophosphamide + NAD in the cytosol. alcophosphamide:NAD+ oxidoreductase (EC 1.1.1.1), encoded by rle:pRL100135 or kor:AWR26_12845 or scl:sce0475 or kor:AWR26_11015 or kor:AWR26_12230 or reh:H16_B1699 or pek:FFJ24_001340 or reh:H16_B0517 or gfl:GRFL_0151 or hya:HY04AAS1_1631 or krd:A3780_25090.
- Tamoxifen + NADPH + O2 ⇌ Tamoxifen N-oxide + H2O + NADP in the cytosol. tamoxifen,NADPH:oxygen oxidoreductase (N-oxide-forming) (EC 1.14.13.8), encoded by mpro:BJP34_13580.